Menaquinone biosynthesis in Pedobacter psychrophilus

Class: Quinol/quinone metabolism. Proteins placed by automatic annotation (unreviewed entries).

Sub-pathway: menaquinol from 1,4-dihydroxy-2-naphthoate
Step 2 of 2: demethylmenaquinone methyltransferase (EC 2.1.1.163). Genes: menG (A5893_07120, A0A179DI31)
  a 2-demethylmenaquinol + S-adenosyl-L-methionine = a menaquinol + S-adenosyl-L-homocysteine + H(+) [RHEA:42640]

Not placed at a step:
Member: futalosine hydrolase (EC 3.2.2.26). Genes: mqnB (A5893_11285, A0A179DEK0)
  futalosine + H2O = dehypoxanthine futalosine + hypoxanthine [RHEA:25904]
Member: aminodeoxyfutalosine synthase (EC 2.5.1.120). Genes: mqnE (A5893_08875, A0A179DF63)
  3-[(1-carboxyvinyl)-oxy]benzoate + S-adenosyl-L-methionine + H2O = 6-amino-6-deoxyfutalosine + hydrogencarbonate + L-methionine + H(+) [RHEA:33075]
Member: 5,8-dihydroxy-2-naphthoate synthase (EC 4.1.99.29). Genes: mqnD (A5893_11290, A0A179DFJ7)
  cyclic dehypoxanthinylfutalosinate = 1,4-dihydroxy-6-naphthoate + dihydroxyacetone [RHEA:33087]
Member: chorismate dehydratase (EC 4.2.1.151). Genes: mqnA (A5893_08885, A0A179DGR0)
  chorismate = 3-[(1-carboxyvinyl)-oxy]benzoate + H2O [RHEA:40051]
